Heparan sulfate biosynthesis in Eulacestoma nigropectus

Class: Glycan metabolism. Proteins placed by automatic annotation (unreviewed entries).

Member: [heparan sulfate]-glucosamine N-sulfotransferase (EC 2.8.2.8). Genes: Ndst1 (EULNIG_R10820, A0A7K8D9L5)
  alpha-D-glucosaminyl-[heparan sulfate](n) + 3'-phosphoadenylyl sulfate = N-sulfo-alpha-D-glucosaminyl-[heparan sulfate](n) + adenosine 3',5'-bisphosphate + 2 H(+) [RHEA:21980]
Member: protein xylosyltransferase (EC 2.4.2.26). Genes: Xylt1 (EULNIG_R11375, A0A7K8CUD9), Xylt2 (EULNIG_R05303, A0A7K8D6F4)
  L-seryl-[protein] + UDP-alpha-D-xylose = 3-O-(beta-D-xylosyl)-L-seryl-[protein] + UDP + H(+) [RHEA:50192]
Other members. Genes: Ndst2 (EULNIG_R02005, A0A7K8CKA7), Ndst4 (EULNIG_R02188, A0A7K8CZW6), Ndst3 (EULNIG_R07332, A0A7K8D206)
